Organism: Marchantia polymorpha
Source: MapMan bin assignment (PLAZA 5.0)

Genes assigned to this bin (1):
- Mapoly0165s0011

MapMan bin: Solute transport > carrier-mediated transport > DMT superfamily > NST-TPT group > nucleotide sugar transporter (UTR6)
Identifier: 24.2.1.1.6
Parent bin: Solute transport > carrier-mediated transport > DMT superfamily > NST-TPT group
